A KEGG organism pathway
Organism: Vibrio alginolyticus (Prokaryotes > Bacteria > other Gammaproteobacteria > Vibrio)
The steps and any description are KEGG's general ones. This genome's genes are matched to them by orthology.

Genes:
- N646_2945: DNA ligase [K01972; EC 6.5.1.2]
- N646_1829: replicative DNA helicase [K02314; EC 5.6.2.3]
- N646_2561: DNA primase [K02316; EC 2.7.7.101]
- N646_2296: DNA polymerase I [K02335; EC 2.7.7.7]
- N646_1412: DNA polymerase III subunit alpha [K02337; EC 2.7.7.7]
- N646_2190: DNA polymerase III subunit beta [K02338; EC 2.7.7.7]
- N646_1738: DNA polymerase III subunit chi [K02339; EC 2.7.7.7]
- N646_2879: DNA polymerase III delta subunit [K02340; EC 2.7.7.7]
- N646_1124: DNA polymerase III subunit delta [K02341; EC 2.7.7.7]
- N646_0440: DNA polymerase III subunit epsilon [K02342; EC 2.7.7.7]
- N646_0599: hypothetical protein [K02342; EC 2.7.7.7]
- N646_0984: DNA polymerase III subunit epsilon [K02342; EC 2.7.7.7]
- N646_1401: DNA polymerase III subunit epsilon [K02342; EC 2.7.7.7]
- N646_1964: DNA polymerase III subunit epsilon [K02342; EC 2.7.7.7]
- N646_4188: hypothetical protein [K02342; EC 2.7.7.7]
- N646_4287: hypothetical protein [K02342; EC 2.7.7.7]
- N646_4470: hypothetical protein [K02342; EC 2.7.7.7]
- N646_1282: DNA polymerase III subunits gamma and tau [K02343; EC 2.7.7.7]
- N646_1537: DNA polymerase III subunit psi [K02344; EC 2.7.7.7]
- N646_1800: single-strand binding protein [K03111]
- N646_1402: ribonuclease H [K03469; EC 3.1.26.4]
- N646_2794: ribonuclease H [K03469; EC 3.1.26.4]
- N646_1413: ribonuclease HII [K03470; EC 3.1.26.4]

This pathway is DNA replication - Vibrio alginolyticus.
KEGG pathway vag03030
Class: Genetic Information Processing > Replication and repair
